OR10T2
Organism: Homo sapiens
Evidence: text mining, prediction, high-throughput screens or automatic expansion of pathway diagrams; not curated as such by hand
Identifier: Q8NGX3
Protein name: Olfactory receptor 10T2

Text-mined or predicted regulation:
- Transcription factors without a cited paper, each regulates transcription of OR10T2: RUNX1 [PAZAR, DoRothEA confidence D]

Intercellular roles and location: cell surface, extracellular, plasma membrane, plasma membrane transmembrane, receptor, transmembrane